Organism: Mangrovibacillus cuniculi R1DC41, genome GCF_015482585.1 (Bacilli); 3 of 3 orthologous groups of one pathway present.

- ThrB, Homoserine kinase (COG0083; EC 2.7.1.39): G8O30_RS05320 (WP_239673945.1, 296 aa)
  L-homoserine + ATP = O-phospho-L-homoserine + ADP + H(+)
- SrkA, Homoserine kinase (COG2334; EC 2.7.1.39): G8O30_RS00515 (WP_239673066.1, 285 aa), G8O30_RS13410 (WP_239672563.1, 264 aa), G8O30_RS14885 (WP_239672802.1, 339 aa)
  L-homoserine + ATP = O-phospho-L-homoserine + ADP + H(+)
- ThrC, Threonine synthase (COG0498; EC 4.2.3.1): G8O30_RS05315 (WP_239673944.1, 350 aa)
  O-phospho-L-homoserine + H2O = L-threonine + phosphate

Pathway or system: Threonine biosynthesis.
